MapMan bin: Cellular respiration > tricarboxylic acid cycle > mitochondrial NAD-dependent malic enzyme
Species: Beta vulgaris
Database: MapMan bin assignment (PLAZA 5.0)
Identifier: 2.3.9
Parent bin: Cellular respiration > tricarboxylic acid cycle

Genes assigned to this bin (2):
- EL10Ac1g00523
- EL10Ac1g00707
